S-adenosyl-L-methionine biosynthesis in Fusarium tricinctum

Class: Amino-acid biosynthesis. Proteins placed by automatic annotation (unreviewed entries).

Sub-pathway: S-adenosyl-L-methionine from L-methionine
Step 1 of 1: methionine adenosyltransferase (EC 2.5.1.6). Genes: BKA59DRAFT_392310 (A0A8K0S5U0)
  L-methionine + ATP + H2O = S-adenosyl-L-methionine + phosphate + diphosphate [RHEA:21080]

Not placed at a step:
Other members. Genes: BKA59DRAFT_474237 (A0A8K0S637)
